# Penicillin and cephalosporin biosynthesis - Alloactinosynnema sp. L-07
KEGG pathway alo00311
Organism: Alloactinosynnema sp. L-07 (Prokaryotes > Bacteria > Actinomycetota > Alloactinosynnema)
The steps and any description are KEGG's general ones. This genome's genes are matched to them by orthology.
Class: Metabolism > Biosynthesis of other secondary metabolites

[Reactions]
- Cephalosporin C => Deacetylcephalosporin C. Cephalosporin C + H2O <=> Deacetylcephalosporin C + Acetate (R03062, EC 3.1.1.41). Catalysed by cephalosporin-C deacetylase: CRK56630.
- Penicillin => 6-Aminopenicillanate. Penicillin + H2O <=> Carboxylate + 6-Aminopenicillanate (R02170, EC 3.5.1.11). Catalysed by penicillin G amidase: CRK56746.
- Penicillin => Penicilloic acid. Penicillin + H2O <=> Penicilloic acid (R06363, EC 3.5.2.6). Catalysed by beta-lactamase class A: CRK59788.
